Organism: Intoshia linei. Proteins placed by automatic annotation (unreviewed entries).

Other members. Genes: A3Q56_06569 (A0A177AUN6), A3Q56_00970 (A0A177BAC0)

Pathway: phosphatidylethanolamine biosynthesis (phospholipid metabolism) in Intoshia linei.
